# Amino acid metabolism > degradation > arginine

Organism: Aegilops tauschii
Source: MapMan bin assignment (PLAZA 5.0)

Amino acid metabolism > degradation > arginine > arginase (1):
- AET2Gv20056600

Amino acid metabolism > degradation > arginine > urease (1):
AET5Gv21116800

Amino acid metabolism > degradation > arginine > urease accessory protein activities (3):
AET6Gv20364400 AET1Gv20955300 AET6Gv20399500

Identifier: 4.2.1
Parent bin: Amino acid metabolism > degradation
Child terms with annotated genes: Amino acid metabolism > degradation > arginine > arginase (1); Amino acid metabolism > degradation > arginine > urease (1); Amino acid metabolism > degradation > arginine > urease accessory protein activities (3)
